Organism: Marchantia polymorpha
Source: MpolymorphaCyc enzyme list, placed on PMN pathways by enzyme name (computationally predicted pathway/genome database)

Steps:
1. a long-chain fatty acid + coenzyme A + ATP => a long-chain fatty acyl-CoA + diphosphate + AMP (EC 6.2.1.3)
   enzyme: Very long-chain acyl-CoA synthetase, encoded by Mapoly0014s0059, Mapoly0154s0034, Mapoly0002s0259, Mapoly0036s0029, Mapoly0099s0012

Genes (5): Mapoly0014s0059, Mapoly0154s0034, Mapoly0002s0259, Mapoly0036s0029, Mapoly0099s0012

Pathway name: long-chain fatty acid activation

Identifier: PWY-5143
Synonyms: long-chain acyl-CoA synthetase pathway
Pathway class: Metabolite Activation; Fatty Acid and Lipid Biosynthesis
Evidence in the reference record: experimental

Summary (from the reference record of this pathway):
Acyl-CoA synthetases (ACS) are important in intracellular movements of fatty acids. Intracellular membranes are generally barriers of acyl-CoAs, thus fatty acid transport involves the generation of free fatty acids and subsequent activation to acyl-CoAs after crossing the membrane. Acyl-CoAs are substrates for the biosynthesis of seed storage lipids, membrane lipids, wax, cutin and suberin. In plant cells, ACS activity has been detected in plastids, oil bodies, peroxisomes, mitochondria, and the ER. The Arabidopsis genome has nine functional genes encoding acyl-CoA synthetase[PMID 12177484]. Genetic and biochemical evidence have sorted physiological roles for some of them. The plastidial LACS9 contributes to the activation of de novo synthesized fatty acids during their exporting from the chloroplast[PMID 12177483]. LACS6 and LACS7 are peroxisome-localized and are involved in fatty acids beta-oxidation (fatty acid β-oxidation II (peroxisome)) in the peroxisome[PMID 12366803]. LACS2 is required for cutin biosynthesis (cutin biosynthesis). LACS2 was shown to activate the cutin monomer 16-hydroxypalmitate[PMID 14973169]. The resulted 16-hydroxypalmitoyl-CoA is a substrate for the second hydroxylation to yield another cutin monomer 10,16-dihydroxypalmitate.
